MapMan bin: Protein modification > phosphorylation > TKL protein kinase superfamily > LRR-VI protein kinase families > protein kinase (LRR-VI-1)
Species: Populus trichocarpa
Database: MapMan bin assignment (PLAZA 5.0)
Identifier: 18.4.1.6.1
Parent bin: Protein modification > phosphorylation > TKL protein kinase superfamily > LRR-VI protein kinase families

Genes assigned to this bin (7):
- LOC7463111 (probable inactive leucine-rich repeat receptor-like protein kinase At3g03770)
- LOC7484464 (probable inactive leucine-rich repeat receptor-like protein kinase At3g03770)
- LOC7469896 (probable inactive leucine-rich repeat receptor-like protein kinase At3g03770)
- LOC7467707 (probable inactive leucine-rich repeat receptor-like protein kinase At3g03770)
- LOC7486872 (probable inactive leucine-rich repeat receptor-like protein kinase At3g03770)
- LOC18094220 (probable LRR receptor-like serine/threonine-protein kinase At1g14390)
- LOC7489695 (probable inactive leucine-rich repeat receptor-like protein kinase At3g03770)
